Organism: Vreelandella nigrificans. Proteins placed by automatic annotation (unreviewed entries).

Sub-pathway: UDP from UMP (UMPK route)
Step 1 of 1: UMP kinase (EC 2.7.4.22). Genes: pyrH (CPA45_03500, A0A2A4HQW6)
  UMP + ATP = UDP + ADP [RHEA:24400]

Sub-pathway: CTP from UDP
Step 2 of 2: CTP synthase (glutamine hydrolyzing) (EC 6.3.4.2). Genes: pyrG (CPA45_04470, A0A2A4HNR3)
  UTP + L-glutamine + ATP + H2O = CTP + L-glutamate + ADP + phosphate + 2 H(+) [RHEA:26426]
  UTP + NH4(+) + ATP = CTP + ADP + phosphate + 2 H(+) [RHEA:16597]
  L-glutamine + H2O = L-glutamate + NH4(+) [RHEA:15889]

Pathway: CTP biosynthesis via de novo pathway (pyrimidine metabolism) in Vreelandella nigrificans.
